Phosphatidylethanolamine biosynthesis in Clostridium fungisolvens

Class: Phospholipid metabolism. Proteins placed by automatic annotation (unreviewed entries).

Sub-pathway: phosphatidylethanolamine from CDP-diacylglycerol
Step 2 of 2: phosphatidylserine decarboxylase (EC 4.1.1.65). Genes: psd (bsdtw1_04537, A0A6V8SST8)
  a 1,2-diacyl-sn-glycero-3-phospho-L-serine + H(+) = a 1,2-diacyl-sn-glycero-3-phosphoethanolamine + CO2 [RHEA:20828]
